Oxidative phosphorylation in Achromobacter insuavis

Class: Energy metabolism. Proteins placed by automatic annotation (unreviewed entries).

Member: cytochrome-c oxidase (EC 7.1.1.9). Genes: ctaD (LMG26845_02683, A0A6J5AK13), ccoN1 (LMG26845_03464, A0A6J5HQG4)
  4 Fe(II)-[cytochrome c] + O2 + 8 H(+)(in) = 4 Fe(III)-[cytochrome c] + 2 H2O + 4 H(+)(out) [RHEA:11436]
Other members. Genes: ccoP (LMG26845_03467, A0A6J5ADX0)
